# DNA damage response > nucleotide excision repair (NER) > multi-functional TFIIh complex > core module > subunit SSL2/XPB

Organism: Lactuca sativa
Source: MapMan bin assignment (PLAZA 5.0)

Genes assigned to this bin (3):
- Lsat_1_v5_gn_2_120581
- Lsat_1_v5_gn_2_120601
- Lsat_1_v5_gn_3_6121

Identifier: 14.6.3.2.3
Parent bin: DNA damage response > nucleotide excision repair (NER) > multi-functional TFIIh complex > core module
